Organism: Meiothermus luteus. Proteins placed by automatic annotation (unreviewed entries).

Sub-pathway: (S)-dihydroorotate from bicarbonate
Step 1 of 3: carbamoyl-phosphate synthase (glutamine-hydrolyzing) (EC 6.3.5.5); glutaminase (EC 3.5.1.2). Genes: carA (Mlute_02121, A0A399ENG2)
  hydrogencarbonate + L-glutamine + 2 ATP + H2O = carbamoyl phosphate + L-glutamate + 2 ADP + phosphate + 2 H(+) [RHEA:18633]
  L-glutamine + H2O = L-glutamate + NH4(+) [RHEA:15889]
Step 1 of 3: carbamoyl-phosphate synthase (glutamine-hydrolyzing) (EC 6.3.5.5); carbamoyl-phosphate synthase (ammonia) (EC 6.3.4.16). Genes: carB_1 (Mlute_00119, A0A399F1Z4)
  hydrogencarbonate + L-glutamine + 2 ATP + H2O = carbamoyl phosphate + L-glutamate + 2 ADP + phosphate + 2 H(+) [RHEA:18633]
  hydrogencarbonate + NH4(+) + 2 ATP = carbamoyl phosphate + 2 ADP + phosphate + 2 H(+) [RHEA:18029]
Step 2 of 3: aspartate carbamoyltransferase (EC 2.1.3.2). Genes: pyrB (Mlute_00529, A0A399F296)
  carbamoyl phosphate + L-aspartate = N-carbamoyl-L-aspartate + phosphate + H(+) [RHEA:20013]
Step 3 of 3: dihydroorotase (EC 3.5.2.3). Genes: pyrC (Mlute_00530, A0A399F1P7)
  (S)-dihydroorotate + H2O = N-carbamoyl-L-aspartate + H(+) [RHEA:24296]

Sub-pathway: orotate from (S)-dihydroorotate (quinone route)
Step 1 of 1: dihydroorotate dehydrogenase (quinone) (EC 1.3.5.2). Genes: pyrD (Mlute_00787, A0A399ETI3)
  (S)-dihydroorotate + a quinone = orotate + a quinol [RHEA:30187]

Sub-pathway: UMP from orotate
Step 1 of 2: orotate phosphoribosyltransferase (EC 2.4.2.10). Genes: pyrE_1 (Mlute_00203, A0A399EZI4)
  orotidine 5'-phosphate + diphosphate = orotate + 5-phospho-alpha-D-ribose 1-diphosphate [RHEA:10380]
Step 2 of 2: orotidine-5'-phosphate decarboxylase (EC 4.1.1.23). Genes: pyrF (Mlute_02344, A0A399EHA5)
  orotidine 5'-phosphate + H(+) = UMP + CO2 [RHEA:11596]

Pathway: UMP biosynthesis via de novo pathway (pyrimidine metabolism) in Meiothermus luteus.
